Tetrahydrofolate biosynthesis in Colletotrichum tofieldiae

Class: Cofactor biosynthesis. Proteins placed by automatic annotation (unreviewed entries).

Sub-pathway: 4-aminobenzoate from chorismate
Step 1 of 2: aminodeoxychorismate synthase (EC 2.6.1.85). Genes: CT0861_09033 (A0A161W913)
  chorismate + L-glutamine = 4-amino-4-deoxychorismate + L-glutamate [RHEA:11672]

Sub-pathway: 7,8-dihydrofolate from 2-amino-4-hydroxy-6-hydroxymethyl-7,8-dihydropteridine diphosphate and 4-aminobenzoate
Step 1 of 2: dihydropteroate synthase (EC 2.5.1.15); 2-amino-4-hydroxy-6-hydroxymethyldihydropteridine diphosphokinase (EC 2.7.6.3); dihydroneopterin aldolase (EC 4.1.2.25). Genes: CT0861_05174 (A0A166USZ5)
  (7,8-dihydropterin-6-yl)methyl diphosphate + 4-aminobenzoate = 7,8-dihydropteroate + diphosphate [RHEA:19949]
  6-hydroxymethyl-7,8-dihydropterin + ATP = (7,8-dihydropterin-6-yl)methyl diphosphate + AMP + H(+) [RHEA:11412]
  7,8-dihydroneopterin = 6-hydroxymethyl-7,8-dihydropterin + glycolaldehyde [RHEA:10540]

Not placed at a step:
Other members. Genes: CT0861_09113 (A0A166SS42)
